Organism: Deinococcus koreensis. Proteins placed by automatic annotation (unreviewed entries).

Sub-pathway: isopentenyl diphosphate from 1-deoxy-D-xylulose 5-phosphate
Step 1 of 6: 1-deoxy-D-xylulose-5-phosphate reductoisomerase (EC 1.1.1.267). Genes: dxr (CVO96_00745, A0A2K3UU63)
  2-C-methyl-D-erythritol 4-phosphate + NADP(+) = 1-deoxy-D-xylulose 5-phosphate + NADPH + H(+) [RHEA:13717]
Step 2 of 6: 2-C-methyl-D-erythritol 4-phosphate cytidylyltransferase (EC 2.7.7.60). Genes: ispD (CVO96_05995, A0A2K3UWT1)
  2-C-methyl-D-erythritol 4-phosphate + CTP + H(+) = 4-CDP-2-C-methyl-D-erythritol + diphosphate [RHEA:13429]
Step 3 of 6: 4-(cytidine 5'-diphospho)-2-C-methyl-D-erythritol kinase (EC 2.7.1.148). Genes: ispE (CVO96_05990, A0A2K3V283)
  4-CDP-2-C-methyl-D-erythritol + ATP = 4-CDP-2-C-methyl-D-erythritol 2-phosphate + ADP + H(+) [RHEA:18437]
Step 4 of 6: 2-C-methyl-D-erythritol 2,4-cyclodiphosphate synthase (EC 4.6.1.12). Genes: ispF (CVO96_03865, A0A2K3UVP5)
  4-CDP-2-C-methyl-D-erythritol 2-phosphate = 2-C-methyl-D-erythritol 2,4-cyclic diphosphate + CMP [RHEA:23864]
Step 5 of 6: (E)-4-hydroxy-3-methylbut-2-enyl-diphosphate synthase (flavodoxin) (EC 1.17.7.3). Genes: ispG (CVO96_15875, A0A2K3V1G6)
  (2E)-4-hydroxy-3-methylbut-2-enyl diphosphate + oxidized [flavodoxin] + H2O + 2 H(+) = 2-C-methyl-D-erythritol 2,4-cyclic diphosphate + reduced [flavodoxin] [RHEA:43604]
Step 6 of 6: 4-hydroxy-3-methylbut-2-enyl diphosphate reductase (EC 1.17.7.4). Genes: ispH (CVO96_14350, A0A2K3V0R8)
  isopentenyl diphosphate + 2 oxidized [2Fe-2S]-[ferredoxin] + H2O = (2E)-4-hydroxy-3-methylbut-2-enyl diphosphate + 2 reduced [2Fe-2S]-[ferredoxin] + 2 H(+) [RHEA:24488]
  dimethylallyl diphosphate + 2 oxidized [2Fe-2S]-[ferredoxin] + H2O = (2E)-4-hydroxy-3-methylbut-2-enyl diphosphate + 2 reduced [2Fe-2S]-[ferredoxin] + 2 H(+) [RHEA:24825]

Pathway: isopentenyl diphosphate biosynthesis via DXP pathway (isoprenoid biosynthesis) in Deinococcus koreensis.
